Nucleotides and nucleic acids in Sharpea azabuensis DSM 18934
Subsystem of EMBL GEMs Sharpea azabuensis DSM 18934, a genome-scale metabolic model of Sharpea azabuensis DSM 18934. It holds 7 reactions and 3 genes.
The model file names no subsystems; reactions are grouped by the subsystem or pathway that their identifiers have in BiGG, VMH, KEGG or MetaCyc, so a group may be only a fragment of its pathway.

1. Deoxycytidine kinase (ADADir), EC 2.7.1.145, 2.7.1.213, 2.7.1.74
   ATP + Deoxycytidine -> ADP + DCMP + H+  (cytosol)
   Genes: T529_RS0105310

2. NAD kinase  GTP (NADK1), EC 2.7.1.23
   GTP + NAD+ -> GDP + H+ + NADP+  (cytosol)
   Genes: T529_RS0110385

3. NAD kinase  dATP (NADK2), EC 2.7.1.23
   DATP + NAD+ -> DADP + H+ + NADP+  (cytosol)
   Genes: T529_RS0110385

4. NAD kinase  dGTP (NADK3), EC 2.7.1.23
   DGTP + NAD+ -> DGDP + H+ + NADP+  (cytosol)
   Genes: T529_RS0110385

5. NAD kinase  dCTP (NADK4), EC 2.7.1.23
   DCTP + NAD+ -> DCDP + H+ + NADP+  (cytosol)
   Genes: T529_RS0110385

6. NAD kinase  dTTP (NADK5), EC 2.7.1.23
   DTTP + NAD+ -> DTDP + H+ + NADP+  (cytosol)
   Genes: T529_RS0110385

7. Phosphoribosylaminoimidazole synthetase (PRAIS_1), EC 6.3.3.1
   ATP + 2-(Formamido)-N1-(5-phospho-D-ribosyl)acetamidine -> ADP + 5-amino-1-(5-phospho-D-ribosyl)imidazole + H+ + Phosphate  (cytosol)
   Genes: purM

Genes: T529_RS0105310, T529_RS0110385, purM